# Protein homeostasis > ubiquitin-proteasome system > 26S proteasome

Organism: Arabidopsis thaliana
Source: MapMan bin assignment (MapMan store resource 532)

Protein homeostasis > ubiquitin-proteasome system > 26S proteasome > 20S core particle (32):
- APE1 (acclimation of photosynthesis to environment)
- AT1G48170 (proteasome assembly chaperone)
- AT1G62920 (proteasome maturation factor)
- AT1G67250 (Proteasome maturation factor UMP1)
- AT1G79210 (N-terminal nucleophile aminohydrolases (Ntn hydrolases) superfamily protein)
- AT3G18940 (clast3-like protein)
- AT3G25545 (trigger factor)
- AT3G26340 (N-terminal nucleophile aminohydrolases (Ntn hydrolases) superfamily protein)
- AT5G14710 (proteasome assembly chaperone-like protein)
- AT5G38650 (Proteasome maturation factor UMP1)
- PA200 (proteasome activating protein 200)
- PAA1
- PAA2
- PAB1
- PAC1 (20S proteasome alpha subunit C1)
- PAD1 (20S proteasome alpha subunit PAD1)
- PAD2 (proteasome alpha subunit D2)
- PAE1 (20S proteasome alpha subunit E1)
- PAE2 (20S proteasome alpha subunit E2)
- PAF1 (proteasome alpha subunit F1)
- PAF2 (20S proteasome alpha subunit F2)
- PAG1 (20S proteasome alpha subunit G1)
- PBA1 (N-terminal nucleophile aminohydrolases (Ntn hydrolases) superfamily protein)
- PBB1 (N-terminal nucleophile aminohydrolases (Ntn hydrolases) superfamily protein)
- PBB2 (20S proteasome beta subunit PBB2)
- PBC1 (proteasome beta subunit C1)
- PBC2 (20S proteasome beta subunit C2)
- PBD1 (20S proteasome beta subunit D1)
- PBD2 (20S proteasome beta subunit D2)
- PBE1 (20S proteasome beta subunit E1)
- PBF1 (N-terminal nucleophile aminohydrolases (Ntn hydrolases) superfamily protein)
- PBG1 (20S proteasome beta subunit G1)

Protein homeostasis > ubiquitin-proteasome system > 26S proteasome > 19S regulatory particle (32):
RPN10, ATS9, AT2G03430, AT1G53780, AT1G04810, RPN1B, RPT2b, MEE34, RPT5A, RPT5B, RPN12b, AT4G24820, RPT4A, AT4G19006, AT1G45000, AT5G45620, RPN1A, EMB2719, RPT2a, EMB2107, RPN12a, AT5G23540, RPT3, AT5G20000, RPN8A,
AT1G75990, RPT6A, AT2G32730, RPT1A, RPN13, AT5G57950, RPN5B

Protein homeostasis > ubiquitin-proteasome system > 26S proteasome > regulation (3):
AT2G26780, AT1G48530, AT3G53970

Identifier: 19.2.5
Parent bin: Protein homeostasis > ubiquitin-proteasome system
Child terms with annotated genes: Protein homeostasis > ubiquitin-proteasome system > 26S proteasome > 20S core particle (32); Protein homeostasis > ubiquitin-proteasome system > 26S proteasome > 19S regulatory particle (32); Protein homeostasis > ubiquitin-proteasome system > 26S proteasome > regulation (3)
